Organism: Burkholderia cenocepacia J2315. Proteins placed by automatic annotation (unreviewed entries).

Sub-pathway: 5-oxo-4,5-dihydro-2-furylacetate from catechol
Step 1 of 3: catechol 1,2-dioxygenase (EC 1.13.11.1). Genes: catA1 (BCAM0804, B4EMK6), catA2 (BCAS0497, B4ENP3)
  catechol + O2 = cis,cis-muconate + 2 H(+) [RHEA:23852]
Step 3 of 3: muconolactone Delta-isomerase (EC 5.3.3.4). Genes: catC (BCAM0803, B4EMK5)
  (S)-muconolactone = (4,5-dihydro-5-oxofuran-2-yl)-acetate [RHEA:12348]

Pathway: beta-ketoadipate pathway (aromatic compound metabolism) in Burkholderia cenocepacia J2315.
